A KEGG organism pathway
Organism: Telmatherina bonti
Genes are placed on KEGG's reference pathway by orthology. The organism may not use every step.
Only part of this genome's gene assignments is listed here.

## Reactions
(GlcA)2 (GlcN)1 (GlcNAc)1 (LIdoA)1 (S)3 => (GlcA)2 (GlcN)1 (GlcNAc)1 (S)3. G13035 + H2O <=> G13036 + L-Iduronic acid (R07813, EC 3.2.1.76). Catalysed by L-iduronidase: idua (306764828).
(GlcA)2 (GlcN)1 (GlcNAc)1 (S)2 => (GlcA)2 (GlcNAc)2 (S)2. Acetyl-CoA + G13037 <=> CoA + G13038 (R07815, EC 2.3.1.78). Catalysed by heparan-alpha-glucosaminide N-acetyltransferase: LOC306762762 (306762762), hgsnat (306774664).
(GalNAc)2 (GlcA)1 (LIdoA)1 (S)2 => (GalNAc)2 (GlcA)1 (S)2. G13042 + H2O <=> G12336 + L-Iduronic acid (R07822, EC 3.2.1.76). Catalysed by L-iduronidase: idua.

This pathway is Glycosaminoglycan degradation - Telmatherina bonti.
KEGG pathway tbt00531
Class: Metabolism > Glycan biosynthesis and metabolism
